Lus10009055.g targets
Linum usitatissimum, PlantRegMap

Method: promoter scan with the factor's binding motif, no further support

Genes with the motif in their promoter (319):
Lus10039287.g Lus10036297.g Lus10002286.g Lus10003313.g Lus10026846.g Lus10032482.g Lus10014223.g Lus10027501.g Lus10010769.g Lus10028495.g Lus10011311.g Lus10035571.g Lus10029603.g Lus10042542.g Lus10007328.g Lus10034010.g Lus10002457.g Lus10034950.g Lus10009266.g Lus10022002.g Lus10035536.g Lus10011548.g Lus10016195.g Lus10042883.g Lus10019804.g
Lus10026772.g Lus10002666.g Lus10040356.g Lus10005279.g Lus10030933.g Lus10014756.g Lus10017990.g Lus10037848.g Lus10029948.g Lus10026244.g Lus10022642.g Lus10024897.g Lus10002565.g Lus10008993.g Lus10017946.g Lus10020956.g Lus10006403.g Lus10003235.g Lus10012870.g Lus10002285.g Lus10013136.g Lus10005886.g Lus10025369.g Lus10010590.g Lus10020225.g
Lus10030996.g Lus10043365.g Lus10041953.g Lus10011523.g Lus10029760.g Lus10029899.g Lus10016656.g Lus10020097.g Lus10019047.g Lus10022859.g Lus10008086.g Lus10026242.g Lus10026903.g Lus10029860.g Lus10031044.g Lus10002836.g Lus10035230.g Lus10008087.g Lus10031445.g Lus10001887.g Lus10007200.g Lus10027158.g Lus10006441.g Lus10025441.g Lus10021400.g
Lus10041964.g Lus10012240.g Lus10020814.g Lus10007035.g Lus10005485.g Lus10013029.g Lus10034505.g Lus10018350.g Lus10041529.g Lus10011557.g Lus10004247.g Lus10027527.g Lus10035255.g Lus10001039.g Lus10035002.g Lus10010549.g Lus10000108.g Lus10034038.g Lus10009997.g Lus10033831.g Lus10028251.g Lus10000076.g Lus10016554.g Lus10034717.g Lus10012229.g
Lus10009149.g Lus10005948.g Lus10024472.g Lus10037917.g Lus10027549.g Lus10009532.g Lus10005794.g Lus10006916.g Lus10041985.g Lus10023313.g Lus10007659.g Lus10003339.g Lus10022015.g Lus10001973.g Lus10040872.g Lus10004917.g Lus10035754.g Lus10022936.g Lus10021598.g Lus10014568.g Lus10020929.g Lus10036447.g Lus10016268.g Lus10003537.g Lus10002172.g
Lus10008858.g Lus10029615.g Lus10014345.g Lus10012063.g Lus10039193.g Lus10010084.g Lus10038866.g Lus10001491.g Lus10032213.g Lus10012810.g Lus10012011.g Lus10003599.g Lus10033970.g Lus10028051.g Lus10031993.g Lus10037250.g Lus10006103.g Lus10007074.g Lus10039695.g Lus10023206.g Lus10024091.g Lus10024917.g Lus10012883.g Lus10027895.g Lus10017963.g
Lus10034472.g Lus10029021.g Lus10042841.g Lus10032155.g Lus10023966.g Lus10014281.g Lus10010746.g Lus10038821.g Lus10018148.g Lus10009517.g Lus10034623.g Lus10005331.g Lus10008393.g Lus10036469.g Lus10026836.g Lus10018285.g Lus10017316.g Lus10007513.g Lus10035615.g Lus10020213.g Lus10012725.g Lus10031499.g Lus10014167.g Lus10006458.g Lus10033350.g
Lus10000640.g Lus10029351.g Lus10040232.g Lus10023308.g Lus10040719.g Lus10015764.g Lus10027717.g Lus10019298.g Lus10020759.g Lus10014454.g Lus10002405.g Lus10030638.g Lus10035738.g Lus10014847.g Lus10039064.g Lus10008460.g Lus10037567.g Lus10018765.g Lus10002208.g Lus10032892.g Lus10000835.g Lus10012393.g Lus10035774.g Lus10034106.g Lus10040951.g
Lus10040165.g Lus10006674.g Lus10016123.g Lus10013938.g Lus10032045.g Lus10023061.g Lus10039889.g Lus10036193.g Lus10018532.g Lus10032784.g Lus10011776.g Lus10042360.g Lus10039483.g Lus10042565.g Lus10004054.g Lus10030038.g Lus10013960.g Lus10019147.g Lus10001886.g Lus10027672.g Lus10007329.g Lus10030492.g Lus10012532.g Lus10000326.g Lus10026841.g
Lus10015636.g Lus10017442.g Lus10040486.g Lus10007388.g Lus10001514.g Lus10026840.g Lus10012489.g Lus10010700.g Lus10035145.g Lus10020217.g Lus10019002.g Lus10025872.g Lus10009425.g Lus10019693.g Lus10027757.g Lus10038535.g Lus10031809.g Lus10006791.g Lus10004983.g Lus10010418.g Lus10037542.g Lus10025087.g Lus10000481.g Lus10004578.g Lus10034892.g
Lus10032118.g Lus10021646.g Lus10040821.g Lus10022464.g Lus10027997.g Lus10026053.g Lus10010355.g Lus10019752.g Lus10002348.g Lus10001841.g Lus10027525.g Lus10034477.g Lus10004368.g Lus10005921.g Lus10024577.g Lus10021764.g Lus10018182.g Lus10037014.g Lus10021720.g Lus10024370.g Lus10005810.g Lus10002313.g Lus10037249.g Lus10025451.g Lus10035431.g
Lus10007624.g Lus10037011.g Lus10029875.g Lus10019299.g Lus10035739.g Lus10027958.g Lus10040662.g Lus10006855.g Lus10011259.g Lus10028615.g Lus10004379.g Lus10030698.g Lus10035552.g Lus10016454.g Lus10008244.g Lus10023323.g Lus10031958.g Lus10035664.g Lus10041044.g Lus10020819.g Lus10033492.g Lus10028681.g Lus10017057.g Lus10020218.g Lus10035665.g
Lus10032861.g Lus10030498.g Lus10014107.g Lus10028258.g Lus10005394.g Lus10023664.g Lus10034804.g Lus10017678.g Lus10039609.g Lus10030517.g Lus10022907.g Lus10032210.g Lus10041607.g Lus10007184.g Lus10032157.g Lus10032576.g Lus10029161.g Lus10010786.g Lus10000988.g
